Organism: Plasmodium falciparum

Inferred computationally, by protein orthology, from the curated human pathway; names of forms and residue numbers follow that pathway's proteins.

Steps in order:

Step 1: cAMP binds PKA tetramer
Equation: PKA tetramer + 4 cAMP => PKA tetramer:4xcAMP
Compartment: cytosol
Where:
  PKA tetramer = complex of 2 PKA regulatory subunit, 2 Homologues of PRKACA
  PKA regulatory subunit = any of PRKAR2A homologue Q7KQK0, PRKAR2B homologue Q7KQK0
  Homologues of PRKACA = any of PRKACA (PF3D7_0724000), PRKACA (PF3D7_0934800), PRKACA (PKG)
  cAMP = 3',5'-cyclic AMP(1-)
  PKA tetramer:4xcAMP = complex of PKA tetramer, 4 cAMP
References, PMID: 16407073
Followed by: step 2

Step 2: cAMP induces dissociation of inactive PKA tetramers
Equation: PKA tetramer:4xcAMP => 2 Homologues of PRKACA + cAMP:PKA regulatory subunit
Compartment: cytosol
Catalyst: PKA tetramer:4xcAMP, cAMP binding (active unit: PKA regulatory subunit)
Where:
  cAMP:PKA regulatory subunit = complex of 2 PKA regulatory subunit, 4 cAMP
References, PMID: 16407073
Leads on, in another pathway, to: Phosphorylation of Aquaporin-2 by Protein Kinase A (PKA); PKA phosphorylates NOS3 (eNOS) on serine-633

Participating genes (4): PF3D7_0724000, PF3D7_0934800, PKG, Q7KQK0

These steps make up the pathway: CREB1 phosphorylation through the activation of Adenylate Cyclase
Reactome R-PFA-442720; GO: chemical synaptic transmission (GO:0007268)

Parent pathway: Post NMDA receptor activation events

References, PMID: 19244110